Organism: Catharus fuscescens. Proteins placed by automatic annotation (unreviewed entries).

Other members. Genes: Pts (CATFUS_R14303, A0A7L2DBG2)

Pathway: tetrahydrobiopterin biosynthesis (cofactor biosynthesis) in Catharus fuscescens.
